MapMan bin: Vesicle trafficking > endocytic trafficking > ubiquitylated cargo adaptation > cargo deubiquitination > deubiquitinase (AMSH)
Species: Hordeum vulgare
Database: MapMan bin assignment (PLAZA 5.0)
Identifier: 22.4.3.2.1
Parent bin: Vesicle trafficking > endocytic trafficking > ubiquitylated cargo adaptation > cargo deubiquitination

Genes assigned to this bin (3):
- Horvu_MOREX_3H01G270500
- Horvu_MOREX_4H01G060200
- Horvu_MOREX_3H01G352600
